Path2Models BMID000000141739: Ascorbate and aldarate metabolism
Organism: Coprinopsis cinerea (strain Okayama-7 / 130 / ATCC MYA-4618 / FGSC 9003)
4 reactions and 5 genes.
The model assigns no subsystems; reactions are grouped by the KEGG pathway of their KEGG reaction, so a group may be only a fragment of its pathway. Arrows are two-way because the pipeline did not curate directions.

- H2O + NADP(+) + 2,5-dioxopentanoate ⇌ 2 H(+) + 2-oxoglutarate + NADPH in the intracellular. 2,5-dioxopentanoate:NADP+ 5-oxidoreductase (EC 1.2.1.-, 1.2.1.26, 1.2.1.3), encoded by CC1G_05826 or CC1G_14615. KEGG R00264.
- H(+) + H2O + D-glucopyranuronate ⇌ myo-inositol + dioxygen in the intracellular. myo-Inositol:oxygen oxidoreductase (EC 1.13.99.1), encoded by CC1G_10713. KEGG R01184.
- H2O + UDP-D-glucose(2-) + 2 NAD(+) ⇌ 3 H(+) + 2 NADH(2-) + UDP-alpha-D-glucuronate(3-) in the intracellular. UDP-glucose:NAD+ 6-oxidoreductase (EC 1.1.1.22), encoded by CC1G_06970. KEGG R00286.
- 3 H(+) + NADH(2-) + D-glucarate ⇌ D-glucurono-6,3-lactone + 2 H2O + NAD(+) in the intracellular. D-Glucuronolactone:NAD+ oxidoreductase (EC 1.2.1.3), encoded by CC1G_05826 or CC1G_06909 or CC1G_14615. KEGG R02957.